Xylene degradation - Paenibacillus aurantius
KEGG pathway paun00622
Organism: Paenibacillus aurantius (Prokaryotes > Bacteria > Bacilli > Paenibacillus)
Projected from a reference pathway through KEGG orthologs, so not all of it need apply to this organism.
Class: Metabolism > Xenobiotics biodegradation and metabolism

Reactions:
  4-Hydroxy-2-oxopentanoate => Pyruvate + Acetaldehyde. Acetaldehyde + Pyruvate <=> 4-Hydroxy-2-oxopentanoate (R00750, EC 4.1.3.39). Catalysed by 4-hydroxy 2-oxovalerate aldolase: MJA45_05115.
  2-Hydroxy-5-methyl-cis,cis-muconate <=> 2-Oxo-5-methyl-cis-muconate (R05389, EC 5.3.2.6). Catalysed by 4-oxalocrotonate tautomerase: MJA45_20105.
